Medicarpin biosynthesis

Organism: Aegilops tauschii
Source: Plant Reactome R-ATA-1119453; GO: flavonoid phytoalexin biosynthetic process (GO:0009716)

Inferred computationally, by protein orthology, from the curated rice pathway; names of forms and residue numbers follow that pathway's proteins.

Part of: Secondary metabolism

Steps:

1. 2-hydroxyformononetin+NADPH->(-)-vestitone+NADP+
Equation: 2-hydroxyformononetin + NADPH + H+ → (-)-vestitone + NADP+
Compartment: cytosol
Enzyme or catalyst: LOC109742697, 2'-hydroxyisoflavone reductase activity (EC 1.3.1.45)

Participating genes (1): LOC109742697